5-phospho-alpha-D-ribose 1-diphosphate biosynthesis in Oribacterium asaccharolyticum ACB7

Class: Metabolic intermediate biosynthesis. Proteins placed by automatic annotation (unreviewed entries).

Member: phosphopentomutase (EC 5.4.2.7). Genes: deoB (HMPREF9624_00669, G9WUT5)
  2-deoxy-alpha-D-ribose 1-phosphate = 2-deoxy-D-ribose 5-phosphate [RHEA:27658]
  alpha-D-ribose 1-phosphate = D-ribose 5-phosphate [RHEA:18793]
